Spermidine biosynthesis in Saccharopolyspora terrae

Class: Amine and polyamine biosynthesis. Proteins placed by automatic annotation (unreviewed entries).

Sub-pathway: spermidine from putrescine
Step 1 of 1: spermidine synthase (EC 2.5.1.16). Genes: speE (E1181_30645, A0A4R4V8F8), speE (E1181_25125, A0A4V2Y9X2)
  S-adenosyl 3-(methylsulfanyl)propylamine + putrescine = S-methyl-5'-thioadenosine + spermidine + H(+) [RHEA:12721]
